Isoprenoid biosynthesis in Lelliottia steviae LST-1

Genome GCF_015209785.1 (Gammaproteobacteria); 8 of 18 orthologous groups present.

- GpsA, Glycerol-3-phosphate dehydrogenase (COG0240; EC 1.1.1.94): INR88_RS01940 (WP_062570057.1, 335 aa)
  (1) sn-glycerol 3-phosphate + NAD(+) = dihydroxyacetone phosphate + NADH + H(+). (2) sn-glycerol 3-phosphate + NADP(+) = dihydroxyacetone phosphate + NADPH + H(+)
- LldD, Isopentenyl-diphosphate delta-isomerase (COG1304; EC 5.3.3.2): INR88_RS08825 (WP_193987471.1, 382 aa)
  isopentenyl diphosphate = dimethylallyl diphosphate
- Dxr, 1-deoxy-D-xylulose 5-phosphate reductoisomerase (COG0743; EC 1.1.1.267): INR88_RS09765 (WP_062569878.1, 399 aa)
  2-C-methyl-D-erythritol 4-phosphate + NADP(+) = 1-deoxy-D-xylulose 5-phosphate + NADPH + H(+)
- IspA, Geranylgeranyl pyrophosphate synthase (COG0142; EC 2.5.1.10): INR88_RS02090 (WP_062570081.1, 323 aa), INR88_RS02780 (WP_062570205.1, 295 aa)
  isopentenyl diphosphate + (2E)-geranyl diphosphate = (2E,6E)-farnesyl diphosphate + diphosphate
- IspD, 2-C-methyl-D-erythritol 4-phosphate cytidylyltransferase (COG1211; EC 2.7.7.60): INR88_RS12010 (WP_193987753.1, 233 aa)
  2-C-methyl-D-erythritol 4-phosphate + CTP + H(+) = 4-CDP-2-C-methyl-D-erythritol + diphosphate
- IspE, 4-diphosphocytidyl-2-C-methyl-D-erythritol 2-phosphate synthase (COG1947; EC 2.7.1.148): INR88_RS05150 (WP_062570665.1, 288 aa)
  4-CDP-2-C-methyl-D-erythritol + ATP = 4-CDP-2-C-methyl-D-erythritol 2-phosphate + ADP + H(+)
- IspF, 2-C-methyl-D-erythritol 2,4-cyclodiphosphate synthase (COG0245; EC 4.6.1.12): INR88_RS12005 (WP_062568796.1, 160 aa)
  4-CDP-2-C-methyl-D-erythritol 2-phosphate = 2-C-methyl-D-erythritol 2,4-cyclic diphosphate + CMP
- IspH, 4-Hydroxy-3-methylbut-2-enyl diphosphate reductase IspH (COG0761; EC 1.17.7.4): INR88_RS04445 (WP_062570515.1, 309 aa)
  (1) isopentenyl diphosphate + 2 oxidized [2Fe-2S]-[ferredoxin] + H2O = (2E)-4-hydroxy-3-methylbut-2-enyl diphosphate + 2 reduced [2Fe-2S]-[ferredoxin] + 2 H(+). (2) dimethylallyl diphosphate + 2 oxidized [2Fe-2S]-[ferredoxin] + H2O = (2E)-4-hydroxy-3-methylbut-2-enyl diphosphate + 2 reduced [2Fe-2S]-[ferredoxin] + 2 H(+)
Not found in this genome: GlpA (COG0578), DAK1 (COG2376), GldA (COG0371), PksG (COG3425), HMG1 (COG1257), ERG12 (COG1577), ERG8 (COG3890), MVD1 (COG3407), Idi (COG1443), IspG (COG0821)
